EMBL GEMs Anaerobium acetethylicum GluBS11: Fructose and mannose metabolism
Organism: Anaerobium acetethylicum GluBS11
3 reactions and 6 genes.
The model file names no subsystems; reactions are grouped by the subsystem or pathway that their identifiers have in BiGG, VMH, KEGG or MetaCyc, so a group may be only a fragment of its pathway.

1. D Fructose 1 phosphate D glyceraldehyde 3 phosphate lyase, EC 4.1.2.13
   D-Fructose 1-phosphate ⇌ Dihydroxyacetone phosphate + D-Glyceraldehyde  (cytosol)
   Genes: WP_091233734.1 or WP_091236986.1

2. L-rhamnose transport via proton symport
   H+ [extracellular space] + L-Rhamnose [extracellular space] → H+ [cytosol] + L-Rhamnose [cytosol]

3. D sorbitol dehydrogenase  D fructose producing, EC 1.1.1.15
   NAD+ + D-Sorbitol → D-Fructose + H+ + NADH  (cytosol)
   Genes: WP_091234079.1 or WP_091234262.1 or WP_091236857.1 or WP_091236977.1

Genes: WP_091233734.1, WP_091236986.1, WP_091234079.1, WP_091234262.1, WP_091236857.1, WP_091236977.1